Steroid biosynthesis - Danio rerio (zebrafish)
KEGG pathway dre00100
Organism: Danio rerio (zebrafish) (Eukaryotes > Animals > Fishes > Cypriniformes)
The steps and any description are KEGG's general ones. This genome's genes are matched to them by orthology.
Class: Metabolism > Lipid metabolism

[Cholesterol biosynthesis, FPP => cholesterol (module M00101, complete in this genome)]
1. trans,trans-Farnesyl diphosphate => Presqualene diphosphate. 2 trans,trans-Farnesyl diphosphate <=> Diphosphate + Presqualene diphosphate (R00702, EC 2.5.1.21). Catalysed by farnesyl-diphosphate farnesyltransferase: fdft1 (571911).
2. Presqualene diphosphate => Squalene. Presqualene diphosphate + NADPH + H+ <=> Diphosphate + Squalene + NADP+ (R02872, EC 2.5.1.21). Catalysed by farnesyl-diphosphate farnesyltransferase: fdft1.
3. Squalene => (S)-2,3-Epoxysqualene. Squalene + Oxygen + [Reduced NADPH---hemoprotein reductase] <=> (S)-2,3-Epoxysqualene + [Oxidized NADPH---hemoprotein reductase] + H2O (R02874, EC 1.14.14.17). Catalysed by squalene monooxygenase: sqleb (565329), sqlea (799528).
4. (S)-2,3-Epoxysqualene <=> Lanosterol (R03199, EC 5.4.99.7). Catalysed by lanosterol synthase: lss (795400).
5. Lanosterol => 4,4-Dimethyl-5alpha-cholesta-8,14,24-trien-3beta-ol. Lanosterol + 3 [Reduced NADPH---hemoprotein reductase] + 3 Oxygen <=> 4,4-Dimethyl-5alpha-cholesta-8,14,24-trien-3beta-ol + Formate + 3 [Oxidized NADPH---hemoprotein reductase] + 4 H2O (R05640, EC 1.14.14.154). Catalysed by sterol 14alpha-demethylase: cyp51a1 (414331).
6. 4,4-Dimethyl-5alpha-cholesta-8,14,24-trien-3beta-ol => 14-Demethyllanosterol. 14-Demethyllanosterol + NADP+ <=> 4,4-Dimethyl-5alpha-cholesta-8,14,24-trien-3beta-ol + NADPH + H+ (R05639, EC 1.3.1.70). Catalysed by Delta14-sterol reductase: tm7sf2 (494054); Delta14-sterol reductase (lamin-B receptor): lbr (368360).
7. 14-Demethyllanosterol => 4alpha-Methylzymosterol-4-carboxylate. 14-Demethyllanosterol + 6 Ferrocytochrome b5 + 3 Oxygen + 6 H+ <=> 4alpha-Methylzymosterol-4-carboxylate + 6 Ferricytochrome b5 + 4 H2O (R07509, EC 1.14.18.9). Catalysed by methylsterol monooxygenase: msmo1 (406662).
8. 4alpha-Methylzymosterol-4-carboxylate => 3-Keto-4-methylzymosterol. 4alpha-Methylzymosterol-4-carboxylate + NADP+ <=> 3-Keto-4-methylzymosterol + NADPH + H+ + CO2 (R07494, EC 1.1.1.170). Catalysed by sterol-4alpha-carboxylate 3-dehydrogenase (decarboxylating): nsdhl (550369).
9. 3-Keto-4-methylzymosterol => 4alpha-Methylzymosterol. 3-Keto-4-methylzymosterol + NADPH + H+ <=> 4alpha-Methylzymosterol + NADP+ (R07495, EC 1.1.1.270). Catalysed by 17beta-estradiol 17-dehydrogenase / 3beta-hydroxysteroid 3-dehydrogenase: hsd17b7 (768185).
10. 4alpha-Methylzymosterol => 4alpha-Carboxy-5alpha-cholesta-8,24-dien-3beta-ol. 4alpha-Methylzymosterol + 6 Ferrocytochrome b5 + 3 Oxygen + 6 H+ <=> 4alpha-Carboxy-5alpha-cholesta-8,24-dien-3beta-ol + 6 Ferricytochrome b5 + 4 H2O (R12403, EC 1.14.18.9). Catalysed by methylsterol monooxygenase: msmo1.
11. 4alpha-Carboxy-5alpha-cholesta-8,24-dien-3beta-ol => Zymosterone. 4alpha-Carboxy-5alpha-cholesta-8,24-dien-3beta-ol + NADP+ <=> Zymosterone + NADPH + H+ + CO2 (R12404, EC 1.1.1.170). Catalysed by sterol-4alpha-carboxylate 3-dehydrogenase (decarboxylating): nsdhl.
12. Zymosterone => Zymosterol. Zymosterone + NADPH + H+ <=> Zymosterol + NADP+ (R12405, EC 1.1.1.270). Catalysed by 17beta-estradiol 17-dehydrogenase / 3beta-hydroxysteroid 3-dehydrogenase: hsd17b7.
13. Zymosterol <=> 5alpha-Cholest-8-en-3beta-ol. Zymosterol + NADPH + H+ <=> 5alpha-Cholest-8-en-3beta-ol + NADP+ (R07498, EC 1.3.1.72). Catalysed by Delta24-sterol reductase: dhcr24 (494102).
14. 5alpha-Cholest-8-en-3beta-ol => Lathosterol. Lathosterol <=> 5alpha-Cholest-8-en-3beta-ol (R03353, EC 5.3.3.5). Catalysed by cholestenol Delta-isomerase: ebp (436600).
15. Lathosterol => 7-Dehydrocholesterol. Lathosterol + 2 Ferrocytochrome b5 + Oxygen + 2 H+ <=> 7-Dehydrocholesterol + 2 Ferricytochrome b5 + 2 H2O (R07215, EC 1.14.19.20). Catalysed by Delta7-sterol 5-desaturase: sc5d (447891).
16. 7-Dehydrocholesterol => Cholesterol. Cholesterol + NAD+ <=> 7-Dehydrocholesterol + NADH + H+ (R01451, EC 1.3.1.21). Catalysed by 7-dehydrocholesterol reductase: dhcr7 (378446). Alternatively: Cholesterol + NADP+ <=> 7-Dehydrocholesterol + NADPH + H+ (R01456, EC 1.3.1.21). Catalysed by 7-dehydrocholesterol reductase: dhcr7.

[Cholecalciferol biosynthesis (module M00103, complete in this genome)]
1. 7-Dehydrocholesterol => Vitamin D3. 7-Dehydrocholesterol + hn <=> Vitamin D3 (R03311). Non-enzymatic.
2. Vitamin D3 => Calcidiol. Calcidiol + [Oxidized NADPH---hemoprotein reductase] + H2O <=> Vitamin D3 + [Reduced NADPH---hemoprotein reductase] + Oxygen (R03611, EC 1.14.14.24). Catalysed by vitamin D 25-hydroxylase: cyp2r1 (563369).
3. Calcidiol => Calcitriol. Calcidiol + 2 Reduced adrenal ferredoxin + 2 H+ + Oxygen <=> Calcitriol + Oxidized adrenal ferredoxin + H2O (R03610, EC 1.14.15.18). Catalysed by calcidiol 1-monooxygenase (25-hydroxyvitamin D3 1alpha-hydroxylase): cyp27b1 (793309).

[Further reactions]
* Obtusifoliol => 4alpha-Methyl-5alpha-ergosta-8,14,24(28)-trien-3beta-ol. Obtusifoliol + 3 [Reduced NADPH---hemoprotein reductase] + 3 Oxygen <=> 4alpha-Methyl-5alpha-ergosta-8,14,24(28)-trien-3beta-ol + Formate + 3 [Oxidized NADPH---hemoprotein reductase] + 4 H2O (R05731, EC 1.14.14.154). Catalysed by sterol 14alpha-demethylase: cyp51a1.
* 4alpha-Methyl-5alpha-ergosta-8,14,24(28)-trien-3beta-ol => 4alpha-Methylfecosterol. 4alpha-Methyl-5alpha-ergosta-8,14,24(28)-trien-3beta-ol + NADPH + H+ <=> 4alpha-Methylfecosterol + NADP+ (R07483, EC 1.3.1.70). Catalysed by Delta14-sterol reductase: tm7sf2.
* 4alpha-Methylfecosterol <=> 24-Methylenelophenol (R07484, EC 5.3.3.5). Catalysed by cholestenol Delta-isomerase: ebp.
* Delta7-Avenasterol => 5-Dehydroavenasterol. Delta7-Avenasterol + 2 Ferrocytochrome b5 + Oxygen + 2 H+ <=> 5-Dehydroavenasterol + 2 Ferricytochrome b5 + 2 H2O (R07486, EC 1.14.19.20). Catalysed by Delta7-sterol 5-desaturase: sc5d.
* 5-Dehydroavenasterol <=> Isofucosterol (R07487, EC 1.3.1.21). Catalysed by 7-dehydrocholesterol reductase: dhcr7.
* Isofucosterol => beta-Sitosterol. Isofucosterol + NADPH + H+ <=> beta-Sitosterol + NADP+ (R07488, EC 1.3.1.-). Catalysed by Delta24-sterol reductase: dhcr24.
* Episterol => 5-Dehydroepisterol. Episterol + 2 Ferrocytochrome b5 + Oxygen + 2 H+ <=> 5-Dehydroepisterol + 2 Ferricytochrome b5 + 2 H2O (R07491, EC 1.14.19.20). Catalysed by Delta7-sterol 5-desaturase: sc5d.
* 5-Dehydroepisterol <=> 24-Methylenecholesterol (R07492, EC 1.3.1.21). Catalysed by 7-dehydrocholesterol reductase: dhcr7.
* 24-Methylenecholesterol => Campesterol. 24-Methylenecholesterol + NADPH + H+ <=> Campesterol + NADP+ (R07493, EC 1.3.1.-). Catalysed by Delta24-sterol reductase: dhcr24.
* Episterol => 5,7,24(28)-Ergostatrienol. Episterol + 2 Ferrocytochrome b5 + Oxygen + 2 H+ <=> 5,7,24(28)-Ergostatrienol + 2 Ferricytochrome b5 + 2 H2O (R07505). Catalysed by Delta7-sterol 5-desaturase: sc5d.
* 24-Methylenecholesterol => 24-epi-Campesterol. 24-Methylenecholesterol + NADPH + H+ <=> 24-epi-Campesterol + NADP+ (R11096, EC 1.3.1.-). Catalysed by Delta24-sterol reductase: dhcr24.
* Lanosterol <=> 24,25-Dihydrolanosterol. Lanosterol + NADPH + H+ <=> 24,25-Dihydrolanosterol + NADP+ (R03689, EC 1.3.1.72). Catalysed by Delta24-sterol reductase: dhcr24.
* Lanosterol => 4,4-Dimethyl-5alpha-cholesta-8,14,24-trien-3beta-ol. Lanosterol + 6 Reduced ferredoxin + 6 H+ + 3 Oxygen <=> 4,4-Dimethyl-5alpha-cholesta-8,14,24-trien-3beta-ol + Formate + 6 Oxidized ferredoxin + 4 H2O (R12323, EC 1.14.15.36). Catalysed by sterol 14alpha-demethylase: cyp51a1.
* 14-Demethyllanosterol <=> 4,4-Dimethyl-5alpha-cholesta-8-en-3beta-ol. 14-Demethyllanosterol + NADPH + H+ <=> 4,4-Dimethyl-5alpha-cholesta-8-en-3beta-ol + NADP+ (R07499, EC 1.3.1.72). Catalysed by Delta24-sterol reductase: dhcr24.
* Zymosterol <=> 5alpha-Cholesta-7,24-dien-3beta-ol (R04804, EC 5.3.3.5). Catalysed by cholestenol Delta-isomerase: ebp.
* 7-Dehydrodesmosterol <=> 7-Dehydrocholesterol. 7-Dehydrodesmosterol + NADPH + H+ <=> 7-Dehydrocholesterol + NADP+ (R07507, EC 1.3.1.72). Catalysed by Delta24-sterol reductase: dhcr24.
* Lathosterol <=> 5alpha-Cholesta-7,24-dien-3beta-ol. Lathosterol + NADP+ <=> 5alpha-Cholesta-7,24-dien-3beta-ol + NADPH + H+ (R05703, EC 1.3.1.72). Catalysed by Delta24-sterol reductase: dhcr24.
* Cholesterol <=> Desmosterol. Cholesterol + NADP+ <=> Desmosterol + H+ + NADPH (R01457, EC 1.3.1.72). Catalysed by Delta24-sterol reductase: dhcr24.
* Cholesterol <=> Cholesterol ester. Acyl-CoA + Cholesterol <=> CoA + Cholesterol ester (R01461, EC 2.3.1.26). Catalysed by sterol O-acyltransferase: soat1 (564424), soat2 (564868).
* Cholesterol ester => Cholesterol. Cholesterol ester + H2O <=> Cholesterol + Fatty acid (R01462, EC 3.1.1.13). Catalysed by lysosomal acid lipase/cholesteryl ester hydrolase: lipf (406713); bile salt-stimulated lipase: cel.1 (322481), cel.2 (565117).
* Calcidiol => Secalciferol. Calcidiol + 2 Reduced adrenal ferredoxin + 2 H+ + Oxygen <=> Secalciferol + 2 Oxidized adrenal ferredoxin + H2O (R09516, EC 1.14.15.16). Catalysed by vitamin D3 24-hydroxylase: cyp24a1 (100004700).
* Calcitriol => Calcitetrol. Calcitriol + 2 Reduced adrenal ferredoxin + 2 H+ + Oxygen <=> Calcitetrol + 2 Oxidized adrenal ferredoxin + H2O (R09515, EC 1.14.15.16). Catalysed by vitamin D3 24-hydroxylase: cyp24a1.

[Compounds on the reference map, across all species]
Cholesterol; trans,trans-Farnesyl diphosphate; Squalene; (S)-2,3-Epoxysqualene; 7-Dehydrocholesterol; Lathosterol; Calcidiol; Calcitriol; Ergosterol; Lanosterol; beta-Sitosterol; Campesterol; Desmosterol; Cycloartenol; Obtusifoliol; Cycloeucalenol; Cholesterol ester; Presqualene diphosphate; 5alpha-Cholest-8-en-3beta-ol; Fecosterol; 4alpha-Methylzymosterol; 7-Dehydrodesmosterol; 14-Demethyllanosterol; 24,25-Dihydrolanosterol; Zymosterol; 5alpha-Cholesta-7,24-dien-3beta-ol; Ergosta-5,7,22,24(28)-tetraen-3beta-ol; Vitamin D2; Stigmasterol; Vitamin D3; Secalciferol; Brassicasterol; Isofucosterol; 24-Methylidenecycloartanol; 4,4-Dimethyl-5alpha-cholesta-8,14,24-trien-3beta-ol; 4alpha-Methyl-5alpha-ergosta-8,14,24(28)-trien-3beta-ol; 24-Methylenelophenol; 24-Ethylidenelophenol; 4alpha-Methylfecosterol; Episterol; 5-Dehydroepisterol; 24-Methylenecholesterol; Delta7-Avenasterol; 5-Dehydroavenasterol; 4alpha-Methylzymosterol-4-carboxylate; 3-Keto-4-methylzymosterol; 4,4-Dimethyl-5alpha-cholesta-8-en-3beta-ol; Calcitetrol; 24-epi-Campesterol; 4alpha-Carboxy-5alpha-cholesta-8,24-dien-3beta-ol; 3beta-Hydroxy-4beta,14alpha-dimethyl-9beta,19-cyclo-5alpha-ergost-24(24(1))-en-4alpha-carboxylate; 3beta-Hydroxyergosta-7,24(24(1))-dien-4alpha-carboxylate; 4alpha-Carboxy-stigmasta-7,24(24(1))-dien-3beta-ol; Cycloeucalenone; Episterone; Avenastenone; Zymosterone

[Modules complete in this genome]
* Cholecalciferol biosynthesis (M00103)
* Cholesterol biosynthesis, FPP => cholesterol (M00101)

[Related pathways]
* Primary bile acid biosynthesis; Steroid hormone biosynthesis; Terpenoid backbone biosynthesis

[References]
* Koshiba K and Kamiya Y. [Atarasii Syokubutuhorumon no Kagaku] (In Japanese) Koudansya saientific:199-138 (2002)
* Morikawa T et al. Cytochrome P450 CYP710A encodes the sterol C-22 desaturase in Arabidopsis and tomato. Plant Cell 18:1008-22 (2006) doi:10.1105/tpc.105.036012
* Lange BM and Ghassemian M. Genome organization in Arabidopsis thaliana: a survey for genes involved in isoprenoid and chlorophyll metabolism. Plant Mol Biol 51:925-48 (2003) doi:10.1023/A:1023005504702
